A KEGG organism pathway
Organism: Agrobacterium arsenijevicii (Prokaryotes > Bacteria > Alphaproteobacteria > Agrobacterium)
Genes are placed on KEGG's reference pathway by orthology. The organism may not use every step.
Only part of this genome's gene assignments is listed here.

Reactions
* O-Phospho-4-hydroxy-L-threonine => 2-Amino-3-oxo-4-phosphonooxybutyrate. O-Phospho-4-hydroxy-L-threonine + NAD+ <=> 2-Amino-3-oxo-4-phosphonooxybutyrate + NADH + H+ (R05681, EC 1.1.1.262). Catalysed by 4-hydroxythreonine-4-phosphate dehydrogenase: pdxA (AB1J11_003705).
* 2-Amino-3-oxo-4-phosphonooxybutyrate => 3-Amino-2-oxopropyl phosphate. 2-Amino-3-oxo-4-phosphonooxybutyrate <=> 3-Amino-2-oxopropyl phosphate + CO2 (R07406, EC 1.1.1.262). Catalysed by 4-hydroxythreonine-4-phosphate dehydrogenase: pdxA.

The pathway described above: Vitamin B6 metabolism - Agrobacterium arsenijevicii
KEGG pathway aars00750
Class: Metabolism > Metabolism of cofactors and vitamins
